Adenosylcobalamin biosynthesis in Pedobacter roseus

Class: Cofactor biosynthesis. Proteins placed by automatic annotation (unreviewed entries).

Sub-pathway: adenosylcobalamin from cob(II)yrinate a,c-diamide
Step 2 of 7: corrinoid adenosyltransferase (EC 2.5.1.17). Genes: H9L23_08600 (A0A7G9QL92)
  2 cob(II)yrinate a,c diamide + reduced [electron-transfer flavoprotein] + 2 ATP = 2 adenosylcob(III)yrinate a,c-diamide + 2 triphosphate + oxidized [electron-transfer flavoprotein] + 3 H(+) [RHEA:11528]
  2 cob(II)alamin + reduced [electron-transfer flavoprotein] + 2 ATP = 2 adenosylcob(III)alamin + 2 triphosphate + oxidized [electron-transfer flavoprotein] + 3 H(+) [RHEA:28671]
